# Protein biosynthesis > ribosome biogenesis > small ribosomal subunit (SSU) > SSU proteome > component RPS14

Organism: Aegilops tauschii
Source: MapMan bin assignment (PLAZA 5.0)

Genes assigned to this bin (3):
- AET2Gv20669800
- AET6Gv20353500
- AET7Gv21107800

Identifier: 17.1.3.1.15
Parent bin: Protein biosynthesis > ribosome biogenesis > small ribosomal subunit (SSU) > SSU proteome
